Membrane Lipid Metabolism in Nodularia spumigena CCY9414
Subsystem of EMBL GEMs Nodularia spumigena CCY9414, a genome-scale metabolic model of Nodularia spumigena CCY9414. It holds 23 reactions and 9 genes.
The model file names no subsystems; reactions are grouped by the subsystem or pathway that their identifiers have in BiGG, VMH, KEGG or MetaCyc, so a group may be only a fragment of its pathway.

1. Acetyl-CoA carboxylase (ACCOAC), EC 6.4.1.2
   Acetyl-CoA + ATP + Bicarbonate => ADP + H+ + Malonyl-CoA + Phosphate  (cytosol)
   Genes: WP_006194202.1 and WP_006194275.1 and WP_006197151.1 and WP_006198771.1

2. Malonyl-CoA-ACP transacylase (MCOATA), EC 2.3.1.86
   Acyl carrier protein + Malonyl-CoA <=> CoA + Malonyl-[acyl-carrier protein]  (cytosol)
   Genes: WP_006197749.1

3. Beta-ketoacyl-ACP synthase (KAS14), EC 2.3.1.86
   Acetyl-ACP + H+ + Malonyl-[acyl-carrier protein] => Acyl carrier protein + Acetoacetyl-ACP + CO2  (cytosol)
   Genes: WP_006197750.1 or WP_006198160.1

4. Acetyl-CoA ACP transacylase (ACOATA), EC 2.3.1.86
   Acyl carrier protein + Acetyl-CoA <=> Acetyl-ACP + CoA  (cytosol)
   Genes: WP_006198160.1 or WP_017804465.1

5. Beta-ketoacyl-ACP synthase (2) (KAS15), EC 2.3.1.180
   Acetyl-CoA + H+ + Malonyl-[acyl-carrier protein] => Acetoacetyl-ACP + CO2 + CoA  (cytosol)
   Genes: WP_006198160.1 or WP_017804465.1

6. Malonyl-ACP decarboxylase (MACPD), EC 4.1.1.87
   H+ + Malonyl-[acyl-carrier protein] => Acetyl-ACP + CO2  (cytosol)
   Genes: WP_006198160.1

7. 3-cis-2-trans-enoyl-CoA isomerase (CTECOAI6), EC 5.3.3.8
   Tetradecenoyl-CoA (n-C14:1CoA) <=> Trans-Tetradec-2-enoyl-CoA  (cytosol)
   Genes: WP_006194265.1

8. 3-hydroxyacyl-CoA dehydratase (3-hydroxytetradecanoyl-CoA) (ECOAH6), EC 4.2.1.74
   (S)-3-Hydroxytetradecanoyl-CoA <=> H2O + Trans-Tetradec-2-enoyl-CoA  (cytosol)

9. 3-cis-2-trans-enoyl-CoA isomerase (CTECOAI7), EC 5.3.3.8
   Hexadecenoyl-CoA (n-C16:1CoA) <=> Trans-Hexadec-2-enoyl-CoA  (cytosol)
   Genes: WP_006194265.1

10. 3-cis-2-trans-enoyl-CoA isomerase (CTECOAI8), EC 5.3.3.8
   Octadecenoyl-CoA (n-C18:1CoA) <=> Trans-Octadec-2-enoyl-CoA  (cytosol)
   Genes: WP_006194265.1

11. 3-hydroxyacyl-CoA dehydrogenase (3-oxotetradecanoyl-CoA) (HACD6i), EC 1.1.1.35
   (S)-3-Hydroxytetradecanoyl-CoA + NAD+ => 3-Oxotetradecanoyl-CoA + H+ + NADH  (cytosol)
   Genes: WP_006194265.1

12. 3-hydroxyacyl-CoA dehydrogenase (acetoacetyl-CoA) (HACD1), EC 1.1.1.35
   Acetoacetyl-CoA + H+ + NADH <=> (S)-3-Hydroxybutanoyl-CoA + NAD+  (cytosol)

13. 3-hydroxyacyl-CoA dehydrogenase (acetoacetyl-CoA) (HACD1i), EC 1.1.1.35
   (S)-3-Hydroxybutanoyl-CoA + NAD+ => Acetoacetyl-CoA + H+ + NADH  (cytosol)
   Genes: WP_006194265.1

14. 3-hydroxyacyl-CoA dehydrogenase (3-oxohexanoyl-CoA) (HACD2), EC 1.1.1.35
   3-Oxohexanoyl-CoA + H+ + NADH <=> (S)-3-Hydroxyhexanoyl-CoA + NAD+  (cytosol)

15. 3-hydroxyacyl-CoA dehydrogenase (3-oxohexanoyl-CoA) (HACD2i), EC 1.1.1.35
   (S)-3-Hydroxyhexanoyl-CoA + NAD+ => 3-Oxohexanoyl-CoA + H+ + NADH  (cytosol)
   Genes: WP_006194265.1

16. 3-hydroxyacyl-CoA dehydrogenase (3-oxooctanoyl-CoA) (HACD3), EC 1.1.1.35
   3-Oxooctanoyl-CoA + H+ + NADH <=> (S)-3-Hydroxyoctanoyl-CoA + NAD+  (cytosol)

17. 3-hydroxyacyl-CoA dehydrogenase (3-oxooctanoyl-CoA) (HACD3i), EC 1.1.1.35
   (S)-3-Hydroxyoctanoyl-CoA + NAD+ => 3-Oxooctanoyl-CoA + H+ + NADH  (cytosol)
   Genes: WP_006194265.1

18. 3-hydroxyacyl-CoA dehydrogenase (3-oxodecanoyl-CoA) (HACD4), EC 1.1.1.35
   3-Oxodecanoyl-CoA + H+ + NADH <=> (S)-3-Hydroxydecanoyl-CoA + NAD+  (cytosol)

19. 3-hydroxyacyl-CoA dehydrogenase (3-oxodecanoyl-CoA) (HACD4i), EC 1.1.1.35
   (S)-3-Hydroxydecanoyl-CoA + NAD+ => 3-Oxodecanoyl-CoA + H+ + NADH  (cytosol)
   Genes: WP_006194265.1

20. 3-hydroxyacyl-CoA dehydrogenase (3-oxododecanoyl-CoA) (HACD5), EC 1.1.1.35
   3-Oxododecanoyl-CoA + H+ + NADH <=> (S)-3-Hydroxydodecanoyl-CoA + NAD+  (cytosol)

21. 3-hydroxyacyl-CoA dehydrogenase (3-oxododecanoyl-CoA) (HACD5i), EC 1.1.1.35
   (S)-3-Hydroxydodecanoyl-CoA + NAD+ => 3-Oxododecanoyl-CoA + H+ + NADH  (cytosol)
   Genes: WP_006194265.1

22. 3-hydroxyacyl-CoA dehydrogenase (3-oxooctadecanoyl-CoA), peroxisomal (HACD8), EC 1.1.1.35
   3-Oxooctadecanoyl-CoA + H+ + NADH <=> (S)-3-Hydroxyoctadecanoyl-CoA + NAD+  (cytosol)

23. 3-hydroxyacyl-CoA dehydrogenase (3-oxooctadecanoyl-CoA) (HACD8i), EC 1.1.1.35
   (S)-3-Hydroxyoctadecanoyl-CoA + NAD+ => 3-Oxooctadecanoyl-CoA + H+ + NADH  (cytosol)
   Genes: WP_006194265.1